EIF4A3: predicted functional interactions
Reactome functional interaction network. Organism: Homo sapiens.

EIF4A3 has a predicted functional interaction (classifier score) with CCAR2 (0.88), CHD4 (0.92), DDX17 (0.92), DDX21 (0.95), DDX3X (0.95), DDX47 (0.88), DDX56 (0.97), DDX6 (0.88), EIF2S1 (0.89), EIF4A1 (0.91), ESF1 (0.92), FBL (0.90), FRG1 (0.91), ILF2 (0.88), ILF3 (0.88), LARP7 (0.92), PKM (0.93), PRMT1 (0.93), PRPF3 (0.88), PRPF40A (0.89), RBM14 (0.89), RBM39 (0.93), SART1 (0.88), SNRNP70 (0.88), SNRPA (0.88), SRPK1 (0.92), UTP14A (0.90), WDR18 (0.89), WDR36 (0.93), WWP2 (0.89), ZC3H13 (0.88).